A KEGG organism pathway
Organism: Mycobacterium senriense (Prokaryotes > Bacteria > Actinomycetota > Mycobacterium)
The steps and any description are KEGG's general ones. This genome's genes are matched to them by orthology.
Only part of this genome's gene assignments is listed here.

Reaction sequence 1 (genes listed for only part of it)
1. Palmitoyl-CoA => trans-Hexadec-2-enoyl-CoA. Palmitoyl-CoA + FAD <=> trans-Hexadec-2-enoyl-CoA + FADH2 (R01279, EC 1.3.8.7). Catalysed by acyl-CoA dehydrogenase: MTY59_27010, fadE13 (MTY59_28940).
2. trans-Hexadec-2-enoyl-CoA <=> (S)-3-Hydroxyhexadecanoyl-CoA. (S)-3-Hydroxyhexadecanoyl-CoA <=> trans-Hexadec-2-enoyl-CoA + H2O (R04738, EC 4.2.1.17). Catalysed by enoyl-CoA hydratase: echA17 (MTY59_00520), echA8 (MTY59_30160), echA14 (MTY59_34350), echA12 (MTY59_48700); 3-hydroxyacyl-CoA dehydrogenase / enoyl-CoA hydratase / 3-hydroxybutyryl-CoA epimerase: fadB (MTY59_27710).
3. (S)-3-Hydroxyhexadecanoyl-CoA <=> 3-Oxopalmitoyl-CoA. (S)-3-Hydroxyhexadecanoyl-CoA + NAD+ <=> 3-Oxopalmitoyl-CoA + NADH + H+ (R04737, EC 1.1.1.35). Catalysed by 3-hydroxyacyl-CoA dehydrogenase / enoyl-CoA hydratase / 3-hydroxybutyryl-CoA epimerase: fadB.
4. 3-Oxopalmitoyl-CoA <=> Tetradecanoyl-CoA + Acetyl-CoA. Reaction R03991.
5. Tetradecanoyl-CoA => trans-Tetradec-2-enoyl-CoA. Tetradecanoyl-CoA + FAD <=> trans-Tetradec-2-enoyl-CoA + FADH2 (R03990, EC 1.3.8.7). Catalysed by acyl-CoA dehydrogenase: MTY59_27010, fadE13.
6. trans-Tetradec-2-enoyl-CoA <=> (S)-3-Hydroxytetradecanoyl-CoA. (S)-3-Hydroxytetradecanoyl-CoA <=> trans-Tetradec-2-enoyl-CoA + H2O (R04740, EC 4.2.1.17). Catalysed by enoyl-CoA hydratase: echA17, echA8, echA14, echA12; 3-hydroxyacyl-CoA dehydrogenase / enoyl-CoA hydratase / 3-hydroxybutyryl-CoA epimerase: fadB.
7. (S)-3-Hydroxytetradecanoyl-CoA <=> 3-Oxotetradecanoyl-CoA. (S)-3-Hydroxytetradecanoyl-CoA + NAD+ <=> 3-Oxotetradecanoyl-CoA + NADH (R04739, EC 1.1.1.35). Catalysed by 3-hydroxyacyl-CoA dehydrogenase / enoyl-CoA hydratase / 3-hydroxybutyryl-CoA epimerase: fadB.
8. 3-Oxotetradecanoyl-CoA <=> Lauroyl-CoA + Acetyl-CoA. Reaction R03858.
9. Lauroyl-CoA => 2-trans-Dodecenoyl-CoA. Lauroyl-CoA + FAD <=> 2-trans-Dodecenoyl-CoA + FADH2 (R03857, EC 1.3.8.7). Catalysed by acyl-CoA dehydrogenase: MTY59_27010, fadE13.
10. 2-trans-Dodecenoyl-CoA <=> (S)-3-Hydroxydodecanoyl-CoA. (S)-3-Hydroxydodecanoyl-CoA <=> 2-trans-Dodecenoyl-CoA + H2O (R04170, EC 4.2.1.17). Catalysed by enoyl-CoA hydratase: echA17, echA8, echA14, echA12; 3-hydroxyacyl-CoA dehydrogenase / enoyl-CoA hydratase / 3-hydroxybutyryl-CoA epimerase: fadB.
11. (S)-3-Hydroxydodecanoyl-CoA <=> 3-Oxododecanoyl-CoA. (S)-3-Hydroxydodecanoyl-CoA + NAD+ <=> 3-Oxododecanoyl-CoA + NADH + H+ (R04741, EC 1.1.1.35). Catalysed by 3-hydroxyacyl-CoA dehydrogenase / enoyl-CoA hydratase / 3-hydroxybutyryl-CoA epimerase: fadB.
12. 3-Oxododecanoyl-CoA <=> Decanoyl-CoA + Acetyl-CoA. Reaction R04742.
13. Decanoyl-CoA => trans-Dec-2-enoyl-CoA. Decanoyl-CoA + FAD <=> trans-Dec-2-enoyl-CoA + FADH2 (R04754, EC 1.3.8.7). Catalysed by acyl-CoA dehydrogenase: MTY59_27010, fadE13.
14. trans-Dec-2-enoyl-CoA <=> (S)-Hydroxydecanoyl-CoA. (S)-Hydroxydecanoyl-CoA <=> trans-Dec-2-enoyl-CoA + H2O (R04744, EC 4.2.1.17). Catalysed by enoyl-CoA hydratase: echA17, echA8, echA14, echA12; 3-hydroxyacyl-CoA dehydrogenase / enoyl-CoA hydratase / 3-hydroxybutyryl-CoA epimerase: fadB.
15. (S)-Hydroxydecanoyl-CoA <=> 3-Oxodecanoyl-CoA. Reaction R04743.
16. 3-Oxodecanoyl-CoA <=> Octanoyl-CoA + Acetyl-CoA. Reaction R03778.
17. Octanoyl-CoA => trans-Oct-2-enoyl-CoA. Octanoyl-CoA + FAD <=> trans-Oct-2-enoyl-CoA + FADH2 (R03777, EC 1.3.8.7). Catalysed by acyl-CoA dehydrogenase: MTY59_27010, fadE13.
18. trans-Oct-2-enoyl-CoA <=> (S)-3-Hydroxyoctanoyl-CoA. (S)-3-Hydroxyoctanoyl-CoA <=> trans-Oct-2-enoyl-CoA + H2O (R04746, EC 4.2.1.17). Catalysed by enoyl-CoA hydratase: echA17, echA8, echA14, echA12; 3-hydroxyacyl-CoA dehydrogenase / enoyl-CoA hydratase / 3-hydroxybutyryl-CoA epimerase: fadB.
19. (S)-3-Hydroxyoctanoyl-CoA <=> 3-Oxooctanoyl-CoA. (S)-3-Hydroxyoctanoyl-CoA + NAD+ <=> 3-Oxooctanoyl-CoA + NADH + H+ (R04745, EC 1.1.1.35). Catalysed by 3-hydroxyacyl-CoA dehydrogenase / enoyl-CoA hydratase / 3-hydroxybutyryl-CoA epimerase: fadB.
20. 3-Oxooctanoyl-CoA <=> Hexanoyl-CoA + Acetyl-CoA. Reaction R04747.
21. Hexanoyl-CoA => trans-Hex-2-enoyl-CoA. Hexanoyl-CoA + FAD <=> trans-Hex-2-enoyl-CoA + FADH2 (R04751, EC 1.3.8.7). Catalysed by acyl-CoA dehydrogenase: MTY59_27010, fadE13.
22. trans-Hex-2-enoyl-CoA <=> (S)-Hydroxyhexanoyl-CoA. (S)-Hydroxyhexanoyl-CoA <=> trans-Hex-2-enoyl-CoA + H2O (R04749, EC 4.2.1.17). Catalysed by enoyl-CoA hydratase: echA17, echA8, echA14, echA12; 3-hydroxyacyl-CoA dehydrogenase / enoyl-CoA hydratase / 3-hydroxybutyryl-CoA epimerase: fadB.
23. (S)-Hydroxyhexanoyl-CoA <=> 3-Oxohexanoyl-CoA. (S)-Hydroxyhexanoyl-CoA + NAD+ <=> 3-Oxohexanoyl-CoA + NADH + H+ (R04748, EC 1.1.1.35). Catalysed by 3-hydroxyacyl-CoA dehydrogenase / enoyl-CoA hydratase / 3-hydroxybutyryl-CoA epimerase: fadB.
24. 3-Oxohexanoyl-CoA <=> Butanoyl-CoA + Acetyl-CoA. Acetyl-CoA + Butanoyl-CoA <=> CoA + 3-Oxohexanoyl-CoA (R01177, EC 2.3.1.9). Catalysed by acetyl-CoA C-acetyltransferase: atoB (MTY59_16270), MTY59_17020, MTY59_27700, MTY59_28790, fadA3 (MTY59_30190), MTY59_37020.
25. Butanoyl-CoA => Crotonoyl-CoA. Butanoyl-CoA + FAD <=> FADH2 + Crotonoyl-CoA (R01175, EC 1.3.8.7). Catalysed by acyl-CoA dehydrogenase: MTY59_27010, fadE13.
26. Crotonoyl-CoA <=> (S)-3-Hydroxybutanoyl-CoA. (S)-3-Hydroxybutanoyl-CoA <=> Crotonoyl-CoA + H2O (R03026, EC 4.2.1.17). Catalysed by enoyl-CoA hydratase: echA17, echA8, echA14, echA12; 3-hydroxyacyl-CoA dehydrogenase / enoyl-CoA hydratase / 3-hydroxybutyryl-CoA epimerase: fadB.
27. (S)-3-Hydroxybutanoyl-CoA <=> Acetoacetyl-CoA. (S)-3-Hydroxybutanoyl-CoA + NAD+ <=> Acetoacetyl-CoA + NADH + H+ (R01975, EC 1.1.1.35). Catalysed by 3-hydroxyacyl-CoA dehydrogenase / enoyl-CoA hydratase / 3-hydroxybutyryl-CoA epimerase: fadB.
28. Acetoacetyl-CoA <=> Acetyl-CoA. 2 Acetyl-CoA <=> CoA + Acetoacetyl-CoA (R00238, EC 2.3.1.9). Catalysed by acetyl-CoA C-acetyltransferase: atoB, MTY59_17020, MTY59_27700, MTY59_28790, fadA3, MTY59_37020.

Further reactions
(S)-3-Hydroxybutanoyl-CoA <=> (R)-3-Hydroxybutanoyl-CoA (R03276, EC 5.1.2.3). Catalysed by 3-hydroxyacyl-CoA dehydrogenase / enoyl-CoA hydratase / 3-hydroxybutyryl-CoA epimerase: fadB.
Glutaryl-CoA => Crotonoyl-CoA. Glutaryl-CoA + FAD <=> FADH2 + Crotonoyl-CoA + CO2 (R02487, EC 1.3.8.6). Catalysed by glutaryl-CoA dehydrogenase: fadE7 (MTY59_09980).
Primary alcohol <=> Aldehyde. Primary alcohol + NAD+ <=> Aldehyde + NADH + H+ (R00623, EC 1.1.1.1). Catalysed by alcohol dehydrogenase, propanol-preferring: adhA (MTY59_42940).
Aldehyde <=> Fatty acid. Aldehyde + NAD+ + H2O <=> Fatty acid + NADH + H+ (R00631, EC 1.2.1.3). Catalysed by aldehyde dehydrogenase (NAD+): MTY59_31610, MTY59_34040.
Fatty acid => omega-Hydroxy fatty acid. Fatty acid + Oxygen + 2 Reduced rubredoxin + 2 H+ <=> omega-Hydroxy fatty acid + 2 Oxidized rubredoxin + H2O (R01347, EC 1.14.15.3). Catalysed by alkane 1-monooxygenase: alkB (MTY59_04150).
Reduced rubredoxin + Alkane => Primary alcohol + Oxidized rubredoxin. Alkane + 2 Reduced rubredoxin + Oxygen + 2 H+ <=> 2 Oxidized rubredoxin + Primary alcohol + H2O (R02281, EC 1.14.15.3). Catalysed by alkane 1-monooxygenase: alkB.

The pathway described above: Fatty acid degradation - Mycobacterium senriense
KEGG pathway mser00071
Class: Metabolism > Lipid metabolism

Modules complete in this genome
beta-Oxidation (M00087)
